Organism: Vaccinium macrocarpon
Source: MapMan bin assignment (PLAZA 5.0)

Genes assigned to this bin (2):
- vmacro08745
- vmacro01018

MapMan bin: Cellular respiration > tricarboxylic acid cycle > succinate dehydrogenase complex > components > membrane-anchor component SDH3
Identifier: 2.3.6.1.3
Parent bin: Cellular respiration > tricarboxylic acid cycle > succinate dehydrogenase complex > components
